Aminoacyl-tRNA biosynthesis - Leptospira milleri
KEGG pathway lmil00970
Organism: Leptospira milleri (Prokaryotes > Bacteria > Spirochaetota > Leptospira)
The steps and any description are KEGG's general ones. This genome's genes are matched to them by orthology.
Only part of this genome's gene assignments is listed here.
Class: Genetic Information Processing > Translation

## Reactions
L-Tyrosine => L-Tyrosyl-tRNA(Tyr). ATP + L-Tyrosine + tRNA(Tyr) <=> AMP + Diphosphate + L-Tyrosyl-tRNA(Tyr) (R02918, EC 6.1.1.1). Catalysed by tyrosyl-tRNA synthetase: tyrS (AB3N58_07190).
L-Alanine => L-Alanyl-tRNA. ATP + L-Alanine + tRNA(Ala) <=> AMP + Diphosphate + L-Alanyl-tRNA (R03038, EC 6.1.1.7). Catalysed by alanyl-tRNA synthetase: alaS (AB3N58_06235).
L-Arginine => L-Arginyl-tRNA(Arg). ATP + L-Arginine + tRNA(Arg) <=> AMP + Diphosphate + L-Arginyl-tRNA(Arg) (R03646, EC 6.1.1.19). Catalysed by arginyl-tRNA synthetase: argS (AB3N58_09650).
L-Asparagine => L-Asparaginyl-tRNA(Asn). ATP + L-Asparagine + tRNA(Asn) <=> AMP + Diphosphate + L-Asparaginyl-tRNA(Asn) (R03648, EC 6.1.1.22). Catalysed by asparaginyl-tRNA synthetase: asnS (AB3N58_07950).
L-Asparaginyl-tRNA(Asn) => L-Aspartyl-tRNA(Asn). L-Asparaginyl-tRNA(Asn) + L-Glutamate + Orthophosphate + ADP <=> L-Aspartyl-tRNA(Asn) + L-Glutamine + ATP + H2O (R04212, EC 6.3.5.6). Catalysed by aspartyl-tRNA(Asn)/glutamyl-tRNA(Gln) amidotransferase subunit A: gatA (AB3N58_07985); aspartyl-tRNA(Asn)/glutamyl-tRNA(Gln) amidotransferase subunit B: gatB (AB3N58_13565); aspartyl-tRNA(Asn)/glutamyl-tRNA(Gln) amidotransferase subunit C: gatC (AB3N58_07990).
L-Cysteine => L-Cysteinyl-tRNA(Cys). ATP + L-Cysteine + tRNA(Cys) <=> AMP + Diphosphate + L-Cysteinyl-tRNA(Cys) (R03650, EC 6.1.1.16). Catalysed by cysteinyl-tRNA synthetase: cysS (AB3N58_07965).
Glutaminyl-tRNA => L-Glutamyl-tRNA(Gln). Glutaminyl-tRNA + L-Glutamate + Orthophosphate + ADP <=> L-Glutamyl-tRNA(Gln) + L-Glutamine + ATP + H2O (R03905, EC 6.3.5.7). Catalysed by aspartyl-tRNA(Asn)/glutamyl-tRNA(Gln) amidotransferase subunit A: gatA; aspartyl-tRNA(Asn)/glutamyl-tRNA(Gln) amidotransferase subunit B: gatB; aspartyl-tRNA(Asn)/glutamyl-tRNA(Gln) amidotransferase subunit C: gatC.
L-Histidine => L-Histidyl-tRNA(His). ATP + L-Histidine + tRNA(His) <=> AMP + Diphosphate + L-Histidyl-tRNA(His) (R03655, EC 6.1.1.21). Catalysed by histidyl-tRNA synthetase: hisS (AB3N58_14990).
L-Isoleucine => L-Isoleucyl-tRNA(Ile). ATP + L-Isoleucine + tRNA(Ile) <=> AMP + Diphosphate + L-Isoleucyl-tRNA(Ile) (R03656, EC 6.1.1.5). Catalysed by isoleucyl-tRNA synthetase: ileS (AB3N58_10655).
L-Leucine => L-Leucyl-tRNA. ATP + L-Leucine + tRNA(Leu) <=> AMP + Diphosphate + L-Leucyl-tRNA (R03657, EC 6.1.1.4). Catalysed by leucyl-tRNA synthetase: leuS (AB3N58_01200).
L-Lysine => L-Lysyl-tRNA. ATP + L-Lysine + tRNA(Lys) <=> AMP + Diphosphate + L-Lysyl-tRNA (R03658, EC 6.1.1.6). Catalysed by lysyl-tRNA synthetase, class II: lysS (AB3N58_08790).
L-Methionine => L-Methionyl-tRNA. ATP + L-Methionine + tRNA(Met) <=> AMP + Diphosphate + L-Methionyl-tRNA (R03659, EC 6.1.1.10). Catalysed by methionyl-tRNA synthetase: metG (AB3N58_15335).
L-Methionyl-tRNA + 10-Formyltetrahydrofolate <=> Tetrahydrofolate + N-Formylmethionyl-tRNA (R03940, EC 2.1.2.9). Catalysed by methionyl-tRNA formyltransferase: fmt (AB3N58_07655).
L-Phenylalanine => L-Phenylalanyl-tRNA(Phe). ATP + L-Phenylalanine + tRNA(Phe) <=> AMP + Diphosphate + L-Phenylalanyl-tRNA(Phe) (R03660, EC 6.1.1.20). Catalysed by phenylalanyl-tRNA synthetase alpha chain: pheS (AB3N58_02245); phenylalanyl-tRNA synthetase beta chain: pheT (AB3N58_01420).
L-Proline => L-Prolyl-tRNA(Pro). ATP + L-Proline + tRNA(Pro) <=> AMP + Diphosphate + L-Prolyl-tRNA(Pro) (R03661, EC 6.1.1.15). Catalysed by prolyl-tRNA synthetase: AB3N58_12175.
L-Serine => L-Seryl-tRNA(Ser). ATP + L-Serine + tRNA(Ser) <=> AMP + Diphosphate + L-Seryl-tRNA(Ser) (R03662, EC 6.1.1.11). Catalysed by seryl-tRNA synthetase: serS (AB3N58_16060).
L-Threonine => L-Threonyl-tRNA(Thr). ATP + L-Threonine + tRNA(Thr) <=> AMP + Diphosphate + L-Threonyl-tRNA(Thr) (R03663, EC 6.1.1.3). Catalysed by threonyl-tRNA synthetase: thrS (AB3N58_11205).
L-Tryptophan => L-Tryptophanyl-tRNA(Trp). ATP + L-Tryptophan + tRNA(Trp) <=> AMP + Diphosphate + L-Tryptophanyl-tRNA(Trp) (R03664, EC 6.1.1.2). Catalysed by tryptophanyl-tRNA synthetase: trpS (AB3N58_05110).
L-Aspartate => L-Aspartyl-tRNA(Asp). tRNA(Asp) + L-Aspartate + ATP <=> L-Aspartyl-tRNA(Asp) + Diphosphate + AMP (R05577, EC 6.1.1.12). Catalysed by aspartyl-tRNA synthetase: aspS (AB3N58_09680).
L-Glutamate => L-Glutamyl-tRNA(Glu). tRNA(Glu) + L-Glutamate + ATP <=> L-Glutamyl-tRNA(Glu) + Diphosphate + AMP (R05578, EC 6.1.1.17). Catalysed by glutamyl-tRNA synthetase: gltX (AB3N58_03035).
L-Serine => L-Seryl-tRNA(Sec). ATP + L-Serine + tRNA(Sec) <=> AMP + Diphosphate + L-Seryl-tRNA(Sec) (R08218, EC 6.1.1.11). Catalysed by seryl-tRNA synthetase: serS.

## Other genes on the map
AB3N58_07450: tRNA-Cys [K14222]
AB3N58_10770: tRNA-Ile [K14227]
AB3N58_06515: tRNA-Phe [K14231]
AB3N58_09215: tRNA-Trp [K14235]
AB3N58_02860: tRNA-Tyr [K14236]
